UDP-N-acetyl-alpha-D-glucosamine biosynthesis in Methanospirillum lacunae

Class: Nucleotide-sugar biosynthesis. Proteins placed by automatic annotation (unreviewed entries).

Sub-pathway: UDP-N-acetyl-alpha-D-glucosamine from N-acetyl-alpha-D-glucosamine 1-phosphate
Step 1 of 1: UDP-N-acetylglucosamine diphosphorylase (EC 2.7.7.23); glucosamine-1-phosphate N-acetyltransferase (EC 2.3.1.157). Genes: DK846_08105 (A0A2V2N8P0)
  N-acetyl-alpha-D-glucosamine 1-phosphate + UTP + H(+) = UDP-N-acetyl-alpha-D-glucosamine + diphosphate [RHEA:13509]
  alpha-D-glucosamine 1-phosphate + acetyl-CoA = N-acetyl-alpha-D-glucosamine 1-phosphate + CoA + H(+) [RHEA:13725]
